FMN biosynthesis in Eubacterium barkeri

Class: Cofactor biosynthesis. Proteins placed by automatic annotation (unreviewed entries).

Sub-pathway: FMN from riboflavin (ATP route)
Step 1 of 1: riboflavin kinase (EC 2.7.1.26); FAD synthase (EC 2.7.7.2). Genes: SAMN04488579_11359 (A0A1H3GC13)
  riboflavin + ATP = FMN + ADP + H(+) [RHEA:14357]
  FMN + ATP + H(+) = FAD + diphosphate [RHEA:17237]
